One subsystem of EMBL GEMs Flagellimonas eckloniae DOKDO 007, a genome-scale metabolic model of Flagellimonas eckloniae DOKDO 007: 3 reactions and 3 genes.
The model file names no subsystems; reactions are grouped by the subsystem or pathway that their identifiers have in BiGG, VMH, KEGG or MetaCyc, so a group may be only a fragment of its pathway.

1. Hydroxyacylglutathione hydrolase, EC 3.1.2.6
   H2O + (R)-S-Lactoylglutathione → Reduced glutathione + H+ + D-Lactate  (cytosol)
   Genes: WP_055395210.1

2. Methylglyoxal synthase, EC 4.2.3.3
   Dihydroxyacetone phosphate → Methylglyoxal + Phosphate  (cytosol)
   Genes: none (spontaneous)

3. Aldose reductase (methylglyoxal), EC 1.1.1.-
   H+ + Methylglyoxal + NADPH → Acetol + NADP+  (cytosol)
   Genes: WP_055392512.1 or WP_055396555.1

Subsystem: Methylglyoxal Metabolism